Solute transport > carrier-mediated transport > CDF superfamily
Amborella trichopoda, MapMan bin assignment (PLAZA 5.0)

Identifier: 24.2.9
Parent bin: Solute transport > carrier-mediated transport
Child terms with annotated genes: Solute transport > carrier-mediated transport > CDF superfamily > CaCA family (7); Solute transport > carrier-mediated transport > CDF superfamily > CDF family (8)

Solute transport > carrier-mediated transport > CDF superfamily > CaCA family (7):
- ATR0626G394
- ATR0697G149
- ATR0598G106
- ATR0706G260
- ATR0006G088
- ATR0602G194
- ATR0618G376

Solute transport > carrier-mediated transport > CDF superfamily > CDF family (8):
ATR0580G210 ATR0598G177 ATR0706G146 ATR0712G064 ATR0751G193 ATR0757G206 ATR0807G195 ATR1125G013
